Cell wall organisation > cutin and suberin > cutin polyester biosynthesis
Durio zibethinus, MapMan bin assignment (PLAZA 5.0)

Identifier: 21.9.5
Parent bin: Cell wall organisation > cutin and suberin
Child terms with annotated genes: Cell wall organisation > cutin and suberin > cutin polyester biosynthesis > lysophospholipase (BDG) (6); Cell wall organisation > cutin and suberin > cutin polyester biosynthesis > cutin synthase (CD) (8); Cell wall organisation > cutin and suberin > cutin polyester biosynthesis > cutin synthase (DCR) (3)

Cell wall organisation > cutin and suberin > cutin polyester biosynthesis > lysophospholipase (BDG) (6):
Duzib068G0047, Duzib084G0970, Duzib128G0124, Duzib128G0789, Duzib177G0363, Duzib205G1312

Cell wall organisation > cutin and suberin > cutin polyester biosynthesis > cutin synthase (CD) (8):
Duzib106G0519 Duzib106G1626 Duzib128G0152 Duzib128G1913 Duzib133G0685 Duzib177G0610 Duzib177G0872 Duzib177G1142

Cell wall organisation > cutin and suberin > cutin polyester biosynthesis > cutin synthase (DCR) (3):
- Duzib068G0229
- Duzib084G0807
- Duzib205G1936
